Glycogen biosynthesis in Nadsonia fulvescens var. elongata DSM 6958

Class: Glycan biosynthesis. Proteins placed by automatic annotation (unreviewed entries).

Member: glycogen(starch) synthase (EC 2.4.1.11). Genes: NADFUDRAFT_60677 (A0A1E3PH92)
  [(1->4)-alpha-D-glucosyl](n) + UDP-alpha-D-glucose = [(1->4)-alpha-D-glucosyl](n+1) + UDP + H(+) [RHEA:18549]
Other members. Genes: NADFUDRAFT_53775 (A0A1E3PCJ1)
